One subsystem of AGORA2 Novosphingobium aricivorans DSM 12444, a genome-scale metabolic model of Novosphingobium aricivorans DSM 12444, version 2.01: 30 reactions and 3 genes.
Reactions are grouped by the subsystem they have in other AGORA2 strains.

- D-Arabinose 5-phosphate + Water + Phosphoenolpyruvate <-> 3-Deoxy-D-manno-octulosonate 8-phosphate + hydrogenphosphate in the cytoplasm. 3-deoxy-D-manno-octulosonic-acid 8-phosphate synthease, reversible (EC 2.5.1.55), encoded by SARO_RS03630.
- D-Arabinose + Pyruvate -> 3-Deoxy-D-manno-2-octulosonate in the cytoplasm. 3-Deoxy-D-manno-octulosonate synthase (EC 4.1.2.23), no gene assigned.
- CTP + 3-Deoxy-D-manno-2-octulosonate -> CMP-3-deoxy-D-manno-octulosonate + Diphosphate in the cytoplasm. 3-deoxy-manno-octulosonate cytidylyltransferase (EC 2.7.7.38), encoded by SARO_RS06420.
- CMP-3-deoxy-D-manno-octulosonate + KDO-lipid IV(A) <-> CMP + proton + KDO(2)-lipid IV(A) in the cytoplasm. 3-deoxy-D-manno-octulosonic acid transferase (EC 2.4.99.13), no gene assigned.
- Dodecanoyl-ACP (n-C12:0ACP) + KDO(2)-lipid IV(A) -> acyl carrier protein + KDO(2)-lipid IV(A) with laurate in the cytoplasm. Endotoxin Synthesis (lauroyl transferase) (EC 2.3.1.-), no gene assigned.
- KDO(2)-lipid IV(A) with laurate + Myristoyl-ACP (n-C14:0ACP) -> acyl carrier protein + KDO(2)-lipid (A) in the cytoplasm. Endotoxin Synthesis (myristoyl transferase) (EC 2.3.1.-), no gene assigned.
- ADP-L-glycero-D-manno-heptose + KDO(2)-lipid (A) -> ADP + proton + heptosyl-kdo2-lipidA in the cytoplasm. heptosyltransferase I (LPS core synthesis) (EC 2.4.1.-), no gene assigned.
- ADP-L-glycero-D-manno-heptose + heptosyl-kdo2-lipidA -> ADP + proton + heptosyl-heptosyl-kdo2-lipidA in the cytoplasm. heptosyltransferase II (LPS core synthesis) (EC 2.4.1.-), no gene assigned.
- ATP + heptosyl-heptosyl-kdo2-lipidA -> ADP + proton + phospho-heptosyl-heptosyl-kdo2-lipidA in the cytoplasm. LPS heptose kinase I (LPS core synthesis) (EC 2.7.1.166), no gene assigned.
- ADP-L-glycero-D-manno-heptose + phospho-heptosyl-heptosyl-kdo2-lipidA -> ADP + proton + heptosyl-phospho-heptosyl-heptosyl-kdo2-lipidA in the cytoplasm. heptosyltransferase III (LPS core synthesis) (EC 2.4.1.-), no gene assigned.
- ATP + heptosyl-phospho-heptosyl-heptosyl-kdo2-lipidA -> ADP + proton + phospho-heptosyl-phospho-heptosyl-heptosyl-kdo2-lipidA in the cytoplasm. LPS heptose kinase II (LPS core synthesis) (EC 2.7.1.167), no gene assigned.
- CMP-3-deoxy-D-manno-octulosonate + phospho-heptosyl-phospho-heptosyl-heptosyl-kdo2-lipidA -> CMP + proton + kdo-phospho-heptosyl-phospho-heptosyl-heptosyl-kdo2-lipidA in the cytoplasm. 3-deoxy-D-manno-octulosonic acid transferase III (LPS core biosynthesis) (EC 2.4.99.12), no gene assigned.
- dTDP-L-rhamnose + kdo-phospho-heptosyl-phospho-heptosyl-heptosyl-kdo2-lipidA -> dTDP + proton + inner core oligosaccharide lipid A (E coli) in the cytoplasm. rhamnosyltransferase I (LPS core biosynthesis) (EC 2.4.1.-), no gene assigned.
- inner core oligosaccharide lipid A (E coli) + UDPglucose -> glucosyl-inner core oligosaccharide lipid A + proton + UDP in the cytoplasm. glucosyltransferase I (LPS core synthesis) (EC 2.4.1.-), no gene assigned.
- glucosyl-inner core oligosaccharide lipid A + UDPglucose -> galactosyl-glucosyl-inner core oligosaccharide lipid A + proton + UDP in the cytoplasm. galactosyltransferase I (LPS core synthesis) (EC 2.4.1.-), no gene assigned.
- galactosyl-glucosyl-inner core oligosaccharide lipid A + UDPglucose -> glucosyl-galactosyl-glucosyl-inner core oligosaccharide lipid A + proton + UDP in the cytoplasm. glucosyltransferase II (LPS core synthesis) (EC 2.4.1.-), no gene assigned.
- glucosyl-galactosyl-glucosyl-inner core oligosaccharide lipid A + UDPglucose -> glucosyl-glucosyl-galactosyl-glucosyl-inner core oligosaccharide lipid A + proton + UDP in the cytoplasm. glucosyltransferase III (LPS core synthesis) (EC 2.4.1.-), no gene assigned.
- ADP-L-glycero-D-manno-heptose + glucosyl-glucosyl-galactosyl-glucosyl-inner core oligosaccharide lipid A -> ADP + core oligosaccharide lipid A + proton in the cytoplasm. heptosyltransferase IV (LPS core synthesis) (EC 2.4.1.56), no gene assigned.
- CMP-3-deoxy-D-manno-octulosonate + 2,3,23-Tetrakis(beta-hydroxymyristoyl)-D-glucosaminyl-1,6-beta-D-glucosamine 1,4-bisphosphate -> CMP + proton + KDO-lipid IV(A) in the cytoplasm. 3-deoxy-D-manno-octulosonic acid transferase (EC 2.4.99.12), no gene assigned.
- Sedoheptulose 7-phosphate <-> D-Glycero-D-manno-heptose 7-phosphate in the cytoplasm. sedoheptulose 7-phosphate isomerase (reversible) (EC 5.3.1.-), no gene assigned.
- ATP + D-Glycero-D-manno-heptose 7-phosphate -> ADP + D-Glycero-D-manno-heptose 1,7-bisphosphate + proton in the cytoplasm. D-glycero-D-manno-heptose 7-phosphate kinase (EC 2.7.1.167, 2.7.7.70), no gene assigned.
- D-Glycero-D-manno-heptose 1,7-bisphosphate + Water -> D-Glycero-D-manno-heptose 1-phosphate + hydrogenphosphate in the cytoplasm. D-glycero-D-manno-heptose 1,7-bisphosphate phosphatase (EC 3.1.3.82, 3.1.3.83), no gene assigned.
- ATP + D-Glycero-D-manno-heptose 1-phosphate + proton -> ADP-D-glycero-D-manno-heptose + Diphosphate in the cytoplasm. D-glycero-D-manno-hepose 1-phosphate adenyltransferase (EC 2.7.1.167, 2.7.7.70), no gene assigned.
- ADP-D-glycero-D-manno-heptose -> ADP-L-glycero-D-manno-heptose in the cytoplasm. ADP-D-glycero-D-manno-heptose epimerase (EC 5.1.3.20), no gene assigned.
- dTDP-4-dehydro-6-deoxy-L-mannose(2-) + proton + Nicotinamide adenine dinucleotide phosphate - reduced <-> dTDP-L-rhamnose + Nicotinamide adenine dinucleotide phosphate in the cytoplasm. dTDP-4-dehydrorhamnose reductase, reversible (EC 1.1.1.133), encoded by SARO_RS16430.
- Water + UDP-3-O-(3-hydroxytetradecanoyl)-N-acetylglucosamine -> Acetate + UDP-3-O-(3-hydroxytetradecanoyl)-D-glucosamine in the cytoplasm. UDP-3-O-acetylglucosamine deacetylase (EC 3.5.1.108), no gene assigned.
- (R)-3-Hydroxytetradecanoyl-[acyl-carrier protein] + UDP-3-O-(3-hydroxytetradecanoyl)-D-glucosamine -> acyl carrier protein + proton + UDP-2,3-bis(3-hydroxytetradecanoyl)glucosamine in the cytoplasm. UDP-3-O-(3-hydroxymyristoyl)glucosamine acyltransferase (EC 2.3.1.191), no gene assigned.
- 2,3-Bis(3-hydroxytetradecanoyl)-beta-D-glucosaminyl 1-phosphate + UDP-2,3-bis(3-hydroxytetradecanoyl)glucosamine -> proton + Lipid A Disaccharide + UDP in the cytoplasm. Lipid A disaccaride synthase (EC 2.4.1.182), no gene assigned.
- ATP + Lipid A Disaccharide -> ADP + proton + 2,3,23-Tetrakis(beta-hydroxymyristoyl)-D-glucosaminyl-1,6-beta-D-glucosamine 1,4-bisphosphate in the cytoplasm. Tetraacyldisaccharide 4kinase (EC 2.7.1.130), no gene assigned.
- Water + UDP-2,3-bis(3-hydroxytetradecanoyl)glucosamine -> 2 proton + 2,3-Bis(3-hydroxytetradecanoyl)-beta-D-glucosaminyl 1-phosphate + UMP in the cytoplasm. UDP-sugar hydrolase (EC 3.6.1.45), no gene assigned.

Subsystem: Lipopolysaccharide biosynthesis